One subsystem of Gut microbiome atlas model msp_0918, a genome-scale metabolic model of unclassified Prevotella (metagenomic species pangenome msp_0918): 17 reactions.
The model file names no subsystems; reactions are grouped by the subsystem or pathway that their identifiers have in BiGG, VMH, KEGG or MetaCyc, so a group may be only a fragment of its pathway.

- NADH + H+ + Dihydrofolate => NAD + Tetrahydrofolate in the cytosol. 5,6,7,8-Tetrahydrofolate:NAD+ oxidoreductase (EC 1.5.1.3), no gene assigned.
- ATP + Formate + Tetrahydrofolate => ADP + Phosphate + 10-Formyltetrahydrofolate in the cytosol. Formate:tetrahydrofolate ligase (ADP-forming) (EC 3.5.4.9, 6.3.4.3), no gene assigned.
- H2O + 5-10-Methenyltetrahydrofolate <=> H+ + 10-Formyltetrahydrofolate in the cytosol. 5,10-Methenyltetrahydrofolate 5-hydrolase(decyclizing) (EC 3.5.4.9, 6.3.4.3), no gene assigned.
- 10-Formyltetrahydrofolate + L-Methionyl-tRNA => H+ + Tetrahydrofolate + N-Formylmethionyl-tRNA in the cytosol. 10-Formyltetrahydrofolate:L-methionyl-tRNA N-formyltransferase (EC 2.1.2.9), no gene assigned.
- 2 NADP + Tetrahydrofolate => 2 NADPH + 2 H+ + Folate in the cytosol. dihydrofolate reductase (EC 1.5.1.3), no gene assigned.
- 2 NAD + Tetrahydrofolate <=> 2 NADH + 2 H+ + Folate in the cytosol. 5,6,7,8-Tetrahydrofolate:NAD+ oxidoreductase (EC 1.5.1.3), no gene assigned.
- NADPH + H+ + Dihydrofolate => NADP + Tetrahydrofolate in the cytosol. 5,6,7,8-Tetrahydrofolate:NADP+ oxidoreductase (EC 1.5.1.3), no gene assigned.
- NADP + 5-10-Methylenetetrahydrofolate <=> NADPH + 5-10-Methenyltetrahydrofolate in the cytosol. 5,10-methylenetetrahydrofolate:NADP+ oxidoreductase (EC 1.5.1.5), no gene assigned.
- H2O + 5-10-Methenyltetrahydrofolate <=> H+ + 5-Formyltetrahydrofolate in the cytosol. S-Aminomethyldihydrolipoylprotein:(6S)-tetrahydrofolate (EC 2.1.2.10), no gene assigned.
- ATP + 5-Formyltetrahydrofolate => ADP + Phosphate + 5-10-Methenyltetrahydrofolate in the cytosol. 5-Formyltetrahydrofolate cyclo-ligase (ADP-forming) (EC 6.3.3.2), no gene assigned.
- H2O + 5-10-Methenyltetrahydrofolate + GAR => 2 H+ + Tetrahydrofolate + N-Formyl-GAR in the cytosol. rxn03005 (EC 2.1.2.2), no gene assigned.
- L-Glutamate + 5-Formyltetrahydrofolate => H+ + Tetrahydrofolate + N-Formyl-L-glutamate in the cytosol. 5-Formyltetrahydrofolate:L-glutamate N-formiminotransferase (EC 2.1.2.5), no gene assigned.
- NADPH + H+ + 5-10-Methylenetetrahydrofolate => NADP + 5-Methyltetrahydrofolate in the cytosol. 5-methyltetrahydrofolate:NADP+ oxidoreductase (EC 1.5.1.20, 1.7.99.5), no gene assigned.
- NAD + Dihydrofolate => NADH + H+ + Folate in the cytosol. Dihydrofolate:NAD+ oxidoreductase (EC 1.5.1.3), no gene assigned.
- NADP + Dihydrofolate => NADPH + H+ + Folate in the cytosol. Dihydrofolate:NADP+ oxidoreductase (EC 1.5.1.3), no gene assigned.
- 2 H+ + 5-Formiminotetrahydrofolate => NH3 + 5-10-Methenyltetrahydrofolate in the cytosol. 5-Formiminotetrahydrofolate ammonia-lyase (cyclizing) (EC 4.3.1.4), no gene assigned.
- NADH + H+ + 5-10-Methylenetetrahydrofolate => NAD + 5-Methyltetrahydrofolate in the cytosol. 5-methyltetrahydrofolate:NAD+ oxidoreductase (EC 1.5.1.20), no gene assigned.

Subsystem: One carbon pool by folate